Organism: Shimia marina. Proteins placed by automatic annotation (unreviewed entries).

Sub-pathway: IMP from 5-formamido-1-(5-phospho-D-ribosyl)imidazole-4-carboxamide
Step 1 of 1: IMP cyclohydrolase (EC 3.5.4.10); phosphoribosylaminoimidazolecarboxamide formyltransferase (EC 2.1.2.3). Genes: purH (SHM7688_03341, A0A0P1FD59)
  IMP + H2O = 5-formamido-1-(5-phospho-D-ribosyl)imidazole-4-carboxamide [RHEA:18445]
  (6R)-10-formyltetrahydrofolate + 5-amino-1-(5-phospho-beta-D-ribosyl)imidazole-4-carboxamide = 5-formamido-1-(5-phospho-D-ribosyl)imidazole-4-carboxamide + (6S)-5,6,7,8-tetrahydrofolate [RHEA:22192]

Sub-pathway: N(1)-(5-phospho-D-ribosyl)glycinamide from 5-phospho-alpha-D-ribose 1-diphosphate
Step 1 of 2: amidophosphoribosyltransferase (EC 2.4.2.14). Genes: purF (SHM7688_00049, A0A0P1F4W1)
  5-phospho-beta-D-ribosylamine + L-glutamate + diphosphate = 5-phospho-alpha-D-ribose 1-diphosphate + L-glutamine + H2O [RHEA:14905]
Step 2 of 2: phosphoribosylamine--glycine ligase (EC 6.3.4.13). Genes: purD (SHM7688_01698, A0A0N7LS02)
  5-phospho-beta-D-ribosylamine + glycine + ATP = N(1)-(5-phospho-beta-D-ribosyl)glycinamide + ADP + phosphate + H(+) [RHEA:17453]

Sub-pathway: N(2)-formyl-N(1)-(5-phospho-D-ribosyl)glycinamide from N(1)-(5-phospho-D-ribosyl)glycinamide (10-formyl THF route)
Step 1 of 1: phosphoribosylglycinamide formyltransferase 1 (EC 2.1.2.2). Genes: purN (SHM7688_03075, A0A0P1FCS6)
  N(1)-(5-phospho-beta-D-ribosyl)glycinamide + (6R)-10-formyltetrahydrofolate = N(2)-formyl-N(1)-(5-phospho-beta-D-ribosyl)glycinamide + (6S)-5,6,7,8-tetrahydrofolate + H(+) [RHEA:15053]

Sub-pathway: 5-amino-1-(5-phospho-D-ribosyl)imidazole from N(2)-formyl-N(1)-(5-phospho-D-ribosyl)glycinamide
Step 1 of 2: phosphoribosylformylglycinamidine synthase (EC 6.3.5.3). Genes: purS (SHM7688_03036, A0A0P1ESR6), purL (SHM7688_02971, A0A0P1FH21)
  N(2)-formyl-N(1)-(5-phospho-beta-D-ribosyl)glycinamide + L-glutamine + ATP + H2O = 2-formamido-N(1)-(5-O-phospho-beta-D-ribosyl)acetamidine + L-glutamate + ADP + phosphate + H(+) [RHEA:17129]
Step 1 of 2: phosphoribosylformylglycinamidine synthase (EC 6.3.5.3); glutaminase (EC 3.5.1.2). Genes: purQ (SHM7688_03037, A0A0P1ET13)
  N(2)-formyl-N(1)-(5-phospho-beta-D-ribosyl)glycinamide + L-glutamine + ATP + H2O = 2-formamido-N(1)-(5-O-phospho-beta-D-ribosyl)acetamidine + L-glutamate + ADP + phosphate + H(+) [RHEA:17129]
  L-glutamine + H2O = L-glutamate + NH4(+) [RHEA:15889]
Step 2 of 2: phosphoribosylformylglycinamidine cyclo-ligase (EC 6.3.3.1). Genes: purM (SHM7688_03076, A0A0P1FFI2)
  2-formamido-N(1)-(5-O-phospho-beta-D-ribosyl)acetamidine + ATP = 5-amino-1-(5-phospho-beta-D-ribosyl)imidazole + ADP + phosphate + H(+) [RHEA:23032]

Sub-pathway: 5-amino-1-(5-phospho-D-ribosyl)imidazole-4-carboxylate from 5-amino-1-(5-phospho-D-ribosyl)imidazole (N5-CAIR route)
Step 1 of 2: 5-(carboxyamino)imidazole ribonucleotide synthase (EC 6.3.4.18). Genes: purK (SHM7688_01769, A0A0P1EQW2)
  5-amino-1-(5-phospho-beta-D-ribosyl)imidazole + hydrogencarbonate + ATP = 5-carboxyamino-1-(5-phospho-D-ribosyl)imidazole + ADP + phosphate + 2 H(+) [RHEA:19317]
Step 2 of 2: 5-(carboxyamino)imidazole ribonucleotide mutase (EC 5.4.99.18). Genes: purE (SHM7688_01768, A0A0P1EQT6)
  5-carboxyamino-1-(5-phospho-D-ribosyl)imidazole + H(+) = 5-amino-1-(5-phospho-D-ribosyl)imidazole-4-carboxylate [RHEA:13193]

Sub-pathway: 5-amino-1-(5-phospho-D-ribosyl)imidazole-4-carboxamide from 5-amino-1-(5-phospho-D-ribosyl)imidazole-4-carboxylate
Step 1 of 2: phosphoribosylaminoimidazolesuccinocarboxamide synthase (EC 6.3.2.6). Genes: purC (SHM7688_03035, A0A0P1ETI3)
  5-amino-1-(5-phospho-D-ribosyl)imidazole-4-carboxylate + L-aspartate + ATP = (2S)-2-[5-amino-1-(5-phospho-beta-D-ribosyl)imidazole-4-carboxamido]succinate + ADP + phosphate + 2 H(+) [RHEA:22628]
Step 2 of 2: adenylosuccinate lyase (EC 4.3.2.2). Genes: purB (SHM7688_03278, A0A0P1FF02)
  N(6)-(1,2-dicarboxyethyl)-AMP = fumarate + AMP [RHEA:16853]
  (2S)-2-[5-amino-1-(5-phospho-beta-D-ribosyl)imidazole-4-carboxamido]succinate = 5-amino-1-(5-phospho-beta-D-ribosyl)imidazole-4-carboxamide + fumarate [RHEA:23920]

Pathway: IMP biosynthesis via de novo pathway (purine metabolism) in Shimia marina.
